RNA biosynthesis > transcriptional regulation > transcription factor (SBP)
Eucalyptus grandis, MapMan bin assignment (PLAZA 5.0)

Identifier: 15.5.18
Parent bin: RNA biosynthesis > transcriptional regulation

Genes assigned to this bin (16):
Eucgr.K01828 LOC104415290 LOC104420963 LOC104424934 LOC104425381 LOC104426034 LOC104426143 LOC104433681 LOC104433695 LOC104434497 LOC104442282 LOC104444449 LOC104445258 LOC104445761 LOC104448972 LOC104450119
